superpathway of L-threonine biosynthesis

Organism: Amaranthus hypochondriacus
Source: AhypochondriacusCyc enzyme list, placed on PMN pathways by enzyme name (computationally predicted pathway/genome database)

Identifier: THRESYN-PWY
Pathway class: L-threonine Biosynthesis
Sub-pathways: L-aspartate biosynthesis; L-threonine biosynthesis; L-homoserine biosynthesis
Evidence in the reference record: computational

Summary (from the reference record of this pathway):
In AraCyc: The gene(s) encoding for the enzymes involved in threonine biosynthesis in Arabidopsis thaliana and other plants have been cloned followed by subsequent enzyme purification and identification of their functions [PMID 009501134] [PMID 9636674] [PMID 10429206]. The computational assignments of enzymes and genes to the pathway remain to be validated. In the meantime, more information on curated enzymes from other species can be obtained by clicking on the unification link for this pathway in MetaCyc (see below).

Reactions in order:
[L-aspartate biosynthesis]
1. oxaloacetate + L-glutamate <=> L-aspartate + 2-oxoglutarate (EC 2.6.1.1; ASPAMINOTRANS-RXN)
   enzyme: aspartate transaminase, encoded by AH000421, AH023314, AH023315, AH014517, AH016247, AH012285
[L-homoserine biosynthesis]
2. L-aspartate + ATP => L-aspartyl-4-phosphate + ADP (EC 2.7.2.4; ASPARTATEKIN-RXN)
   enzyme: aspartate kinase, encoded by AH011876, AH004625
3. L-aspartyl-4-phosphate + NADPH + H+ <=> L-aspartate 4-semialdehyde + phosphate + NADP+ (EC 1.2.1.11; ASPARTATE-SEMIALDEHYDE-DEHYDROGENASE-RXN)
   enzyme: aspartate-semialdehyde dehydrogenase, encoded by AH008567
4. L-aspartate 4-semialdehyde + NAD(P)H + H+ => L-homoserine + NAD(P)+ (EC 1.1.1.3; HOMOSERDEHYDROG-RXN)
   enzyme: homoserine dehydrogenase, encoded by AH013889, AH013888, AH011876
[L-threonine biosynthesis]
5. L-homoserine + ATP => H+ + O-phospho-L-homoserine + ADP (EC 2.7.1.39; HOMOSERKIN-RXN)
   enzyme: homoserine kinase, encoded by AH000929
6. O-phospho-L-homoserine + H2O => phosphate + L-threonine (EC 4.2.3.1; THRESYN-RXN)
   enzyme: threonine synthase, encoded by AH022055

Genes (13): AH000421, AH023314, AH023315, AH014517, AH016247, AH012285, AH011876, AH004625, AH008567, AH013889, AH013888, AH000929, AH022055
